Organism: Plasmodium gallinaceum. Proteins placed by automatic annotation (unreviewed entries).

Other members. Genes: PGAL8A_00262700 (A0A1J1GRX3)

Pathway: glycerol degradation via glycerol kinase pathway (polyol metabolism) in Plasmodium gallinaceum.
